Glycerophospholipid metabolism in Bacillus sonorensis L12 (part 1 of 2)
Subsystem of AGORA2 Bacillus sonorensis L12, a genome-scale metabolic model of Bacillus sonorensis L12, version 2.01. It holds 182 reactions and 32 genes.

reaction | equation | compartment | EC | gene rule | PMID
14-methyl-hexa-decanoyl-ACP[acyl-carrier-protein] transferase | 14-methyl-hexa-decanoyl-ACP + Coenzyme A ⇌ acyl carrier protein + fa12coa,Anteiso-C17:0 CoA Anteisoheptadecanoyl-CoA | cytosol | 2.3.1.180 | g.31657.CDS.2879 or g.31657.CDS.4479 | -
2-methylbutanoyl-CoA[acyl-carrier-protein] transferase | 2-methylbutanoyl-CoA(4-) + acyl carrier protein ⇌ 2-methylbutanoyl-ACP,2-methylbutyryl-ACP + Coenzyme A | cytosol | 2.3.1.180 | g.31657.CDS.2879 or g.31657.CDS.4479 | -
12-methyl-tetra-decanoyl-ACP[acyl-carrier-protein] transferase | 12-methyl-tetra-decanoyl-ACP + Coenzyme A ⇌ acyl carrier protein + fa4coa,Anteiso-C15:0 CoA Anteisopentadecanoyl-CoA | cytosol | 2.3.1.180 | g.31657.CDS.4479 or g.31657.CDS.2879 | -
2-methylpropionyl-CoA[acyl-carrier-protein] transferase | acyl carrier protein + isobutyryl-CoA(4-) ⇌ 2-methylpropionyl-ACP,isobutyryl-ACP + Coenzyme A | cytosol | 2.3.1.180 | g.31657.CDS.2879 or g.31657.CDS.4479 | -
14-methyl-pentadecanoyl-ACP[acyl-carrier-protein] transferase | 14-methyl-pentadecanoyl-ACP + Coenzyme A ⇌ acyl carrier protein + fa6coa,Iso-C16:0 CoA Isohexadecanoyl-CoA | cytosol | 2.3.1.180 | g.31657.CDS.4479 or g.31657.CDS.2879 | -
15-methyl-hexa-decanoyl-ACP[acyl-carrier-protein] transferase | 15-methyl-hexa-decanoyl-ACP + Coenzyme A ⇌ acyl carrier protein + fa11coa, Iso-C17:0 CoA Isoheptadecanoyl-CoA | cytosol | 2.3.1.180 | g.31657.CDS.2879 or g.31657.CDS.4479 | -
13-methyl-tetra-decanoyl-ACP[acyl-carrier-protein] transferase | 13-methyl-tetra-decanoyl-ACP + Coenzyme A ⇌ acyl carrier protein + fa3coa,Iso-C15:0 CoA Isopentadecanoyl-CoA | cytosol | 2.3.1.180 | g.31657.CDS.2879 or g.31657.CDS.4479 | -
12-methyl-tridecanoyl-ACP[acyl-carrier-protein] transferase | 12-methyl-tridecanoyl-ACP + Coenzyme A ⇌ acyl carrier protein + fa1coa,Iso-C14:0 CoA Isotetradecanoyl-CoA | cytosol | 2.3.1.180 | g.31657.CDS.4479 or g.31657.CDS.2879 | -
3-methylbutanoyl-CoA[acyl-carrier-protein] transferase | acyl carrier protein + Isovaleryl-CoA ⇌ 3-methylbutanoyl-ACP,isovaleryl-ACP + Coenzyme A | cytosol | 2.3.1.180 | g.31657.CDS.2879 or g.31657.CDS.4479 | -
hexadecanoyl-ACP[acyl-carrier-protein] transferase | Coenzyme A + Palmitoyl-ACP (n-C16:0ACP) ⇌ acyl carrier protein + Palmitoyl-CoA (n-C16:0CoA) | cytosol | 2.3.1.180 | g.31657.CDS.2879 or g.31657.CDS.4479 | -
stearyl-ACP[acyl-carrier-protein] transferase | Coenzyme A + Octadecanoyl-ACP (n-C18:0ACP) ⇌ acyl carrier protein + Stearoyl-CoA (n-C18:0CoA) | cytosol | 2.3.1.180 | g.31657.CDS.2879 or g.31657.CDS.4479 | -
tetradecanoyl-ACP[acyl-carrier-protein] transferase | Coenzyme A + Myristoyl-ACP (n-C14:0ACP) ⇌ acyl carrier protein + Tetradecanoyl-CoA (n-C14:0CoA) | cytosol | 2.3.1.180 | g.31657.CDS.2879 or g.31657.CDS.4479 | -
myristoyl-1-acylglycerol-3-phosphate O-acyltransferase | 1-tetradecanoyl-sn-glycerol 3-phosphate + Tetradecanoyl-CoA (n-C14:0CoA) → Coenzyme A + 1,2-ditetradecanoyl-sn-glycerol 3-phosphate | cytosol | 2.3.1.51 | g.31657.CDS.336 | -
CDP-diacylglycerol synthetase (n-C14:0) | CTP + proton + 1,2-ditetradecanoyl-sn-glycerol 3-phosphate → CDP-1,2-ditetradecanoylglycerol + Diphosphate | cytosol | 2.7.7.41 | g.31657.CDS.2477 | -
Phosphatidylglycerol synthase (n-C14:0) | CDP-1,2-ditetradecanoylglycerol + Glycerol 3-phosphate → CMP + proton + Phosphatidylglycerophosphate (ditetradecanoyl, n-C14:0) | cytosol | 2.7.8.5 | g.31657.CDS.2095 | -
Phosphatidylserine syntase (n-C14:0) | CDP-1,2-ditetradecanoylglycerol + L-serine → CMP + proton + phosphatidylserine (ditetradecanoyl, n-C14:0) | cytosol | 2.7.8.8 | g.31657.CDS.3292 | -
Phosphatidylserine decarboxylase (n-C14:0) | proton + phosphatidylserine (ditetradecanoyl, n-C14:0) → Carbon dioxide + phosphatidylethanolamine (ditetradecanoyl, n-C14:0) | cytosol | 4.1.1.65 | g.31657.CDS.2959 | -
stearoyl-1-acylglycerol-3-phosphate O-acyltransferase | 1-octadecanoyl-sn-glycerol 3-phosphate + Stearoyl-CoA (n-C18:0CoA) → Coenzyme A + 1,2-dioctadecanoyl-sn-glycerol 3-phosphate | cytosol | 2.3.1.51 | g.31657.CDS.336 | -
CDP-diacylglycerol synthetase (n-C18:0) | CTP + proton + 1,2-dioctadecanoyl-sn-glycerol 3-phosphate → CDP-1,2-dioctadecanoylglycerol + Diphosphate | cytosol | 2.7.7.41 | g.31657.CDS.2477 | -
Phosphatidylglycerol synthase (n-C18:0) | CDP-1,2-dioctadecanoylglycerol + Glycerol 3-phosphate → CMP + proton + Phosphatidylglycerophosphate (dioctadecanoyl, n-C18:0) | cytosol | 2.7.8.5 | g.31657.CDS.2095 | -
phosphatidylglycerol phosphate phosphatase (n-C18:0) | Water + Phosphatidylglycerophosphate (dioctadecanoyl, n-C18:0) → Phosphatidylglycerol (dioctadecanoyl, n-C18:0) + hydrogenphosphate | cytosol | 3.1.3.27 | - | -
stearoyl-cardiolipin synthase | 2 Phosphatidylglycerol (dioctadecanoyl, n-C18:0) ⇌ cardiolipin (tetraoctadecanoyl, n-C18:0) + Glycerol | cytosol | 2.7.8.- | g.31657.CDS.3399 or g.31657.CDS.3009 | -
myristoyl-cardiolipin synthase | 2 Phosphatidylglycerol (ditetradecanoyl, n-C14:0) ⇌ cardiolipin (tetratetradecanoyl, n-C14:0) + Glycerol | cytosol | 2.7.8.- | g.31657.CDS.3009 or g.31657.CDS.3399 | -
palmitoyl-cardiolipin synthase | 2 Phosphatidylglycerol (dihexadecanoyl, n-C16:0) ⇌ cardiolipin (tetrahexadecanoyl, n-C16:0) + Glycerol | cytosol | 2.7.8.- | g.31657.CDS.3399 or g.31657.CDS.3009 | -
anteisopentadecanoyl-cardiolipin synthase | 2 Phosphatidylglycerol (12-methyl-tetradecanoyl, anteiso-C15) ⇌ cardiolipin (12-methyl-tetradecanoyl, anteiso-C15) + Glycerol | cytosol | 2.7.8.- | g.31657.CDS.3009 or g.31657.CDS.3399 | -
anteisoheptadecanoyl-cardiolipin synthase | 2 Phosphatidylglycerol (14-methyl-hexadecanoyl, anteiso-C17) ⇌ cardiolipin (14-methyl-hexadecanoyl, anteiso-C17) + Glycerol | cytosol | 2.7.8.- | g.31657.CDS.3399 or g.31657.CDS.3009 | -
isotetradecanoyl-cardiolipin synthase | 2 Phosphatidylglycerol (12-methyltridecanoyl, iso-C14) ⇌ cardiolipin (12-methyl-tridecanoyl, iso-C14) + Glycerol | cytosol | 2.7.8.- | g.31657.CDS.3009 or g.31657.CDS.3399 | -
isopentadecanoyl-cardiolipin synthase | 2 Phosphatidylglycerol (13-methyltetradecanoyl, iso-C15) ⇌ cardiolipin (13-methyl-tetradecanoyl, iso-C15) + Glycerol | cytosol | 2.7.8.- | g.31657.CDS.3009 or g.31657.CDS.3399 | -
isohexadecanoyl-cardiolipin synthase | 2 Phosphatidylglycerol (14-methylpentadecanoyl, iso-C16) ⇌ cardiolipin (14-methyl-pentadecanoyl, iso-C16) + Glycerol | cytosol | 2.7.8.- | g.31657.CDS.3009 or g.31657.CDS.3399 | -
isoheptadecanoyl-cardiolipin synthase | 2 Phosphatidylglycerol (15-methyl-hexadecanoyl, iso-C17) ⇌ cardiolipin (15-methyl-hexadecanoyl, iso-C17) + Glycerol | cytosol | 2.7.8.- | g.31657.CDS.3399 or g.31657.CDS.3009 | -
Glycerol dehydrogenase | Glycerol + Nicotinamide adenine dinucleotide → glycerone + proton + Nicotinamide adenine dinucleotide - reduced | cytosol | 1.1.1.6 | (g.31657.CDS.4292 or g.31657.CDS.3994) or (g.31657.CDS.3994 or g.31657.CDS.4292) | -
Glycerol Kinase | ATP + Glycerol → ADP + Glycerol 3-phosphate + proton | cytosol | 2.7.1.30 | g.31657.CDS.4051 or g.31657.CDS.234 | -
glycerol-3-phosphate acyltransferase (C12:0) | Dodecanoyl-ACP (n-C12:0ACP) + Glycerol 3-phosphate → 1-acyl-sn-glycerol 3-phosphate(2-) + acyl carrier protein | cytosol | 2.3.1.15 | g.31657.CDS.1904 and (g.31657.CDS.2002 or g.31657.CDS.2742) | -
1-tetradecanoyl-sn-glycerol 3-phosphate O-acyltransferase (n-C12:0) | 1-acyl-sn-glycerol 3-phosphate(2-) + Dodecanoyl-ACP (n-C12:0ACP) → acyl carrier protein + 1,2-didodecanoyl-sn-glycerol 3-phosphate | cytosol | 2.3.1.51 | g.31657.CDS.336 | -
CDP-diacylglycerol synthetase (n-C12:0) | CTP + proton + 1,2-didodecanoyl-sn-glycerol 3-phosphate → CDP-1,2-didodecanoylglycerol + Diphosphate | cytosol | 2.7.7.41 | g.31657.CDS.2477 | -
Phosphatidylglycerol synthase (n-C12:0) | CDP-1,2-didodecanoylglycerol + Glycerol 3-phosphate → CMP + proton + Phosphatidylglycerophosphate (didodecanoyl, n-C12:0) | cytosol | 2.7.8.5 | g.31657.CDS.2095 | -
Phosphatidylserine syntase (n-C12:0) | CDP-1,2-didodecanoylglycerol + L-serine → CMP + proton + phosphatidylserine (didodecanoyl, n-C12:0) | cytosol | 2.7.8.8 | g.31657.CDS.3292 | -
Phosphatidylserine decarboxylase (n-C12:0) | proton + phosphatidylserine (didodecanoyl, n-C12:0) → Carbon dioxide + phosphatidylethanolamine (didodecanoyl, n-C12:0) | cytosol | 4.1.1.65 | g.31657.CDS.2959 | -
Lysophospholipase L1 (2-acylglycerophosphotidate, n-C12:0) | 1-acyl-sn-glycerol 3-phosphate(2-) + Water → laurate + Glycerol 3-phosphate + proton | cytosol | 3.1.1.5 | g.31657.CDS.713 | -
glycerol-3-phosphate acyltransferase (C14:0) | Glycerol 3-phosphate + Myristoyl-ACP (n-C14:0ACP) → 1-tetradecanoyl-sn-glycerol 3-phosphate + acyl carrier protein | cytosol | 2.3.1.15 | (g.31657.CDS.2742 or g.31657.CDS.2002) and g.31657.CDS.1904 | -
1-tetradecanoyl-sn-glycerol 3-phosphate O-acyltransferase (n-C14:0) | 1-tetradecanoyl-sn-glycerol 3-phosphate + Myristoyl-ACP (n-C14:0ACP) → acyl carrier protein + 1,2-ditetradecanoyl-sn-glycerol 3-phosphate | cytosol | 2.3.1.51 | g.31657.CDS.336 | -
Lysophospholipase L1 (2-acylglycerophosphotidate, n-C14:0) | 1-tetradecanoyl-sn-glycerol 3-phosphate + Water → Glycerol 3-phosphate + proton + tetradecanoate (n-C14:0) | cytosol | 3.1.1.5 | g.31657.CDS.713 | -
glycerol-3-phosphate acyltransferase (C14:1) | Glycerol 3-phosphate + cis-tetradec-7-enoyl-[acyl-carrier protein] (n-C14:1) → 1-tetradec-7-enoyl-sn-glycerol 3-phosphate + acyl carrier protein | cytosol | 2.3.1.15 | g.31657.CDS.1904 and (g.31657.CDS.2002 or g.31657.CDS.2742) | -
1-tetradec-7-enoyl-sn-glycerol 3-phosphate O-acyltransferase (n-C14:1) | 1-tetradec-7-enoyl-sn-glycerol 3-phosphate + cis-tetradec-7-enoyl-[acyl-carrier protein] (n-C14:1) → acyl carrier protein + 1,2-ditetradec-7-enoyl-sn-glycerol 3-phosphate | cytosol | 2.3.1.51 | g.31657.CDS.336 | -
CDP-diacylglycerol synthetase (n-C14:1) | CTP + proton + 1,2-ditetradec-7-enoyl-sn-glycerol 3-phosphate → CDP-1,2-ditetradec-7-enoylglycerol + Diphosphate | cytosol | 2.7.7.41 | g.31657.CDS.2477 | -
Phosphatidylglycerol synthase (n-C14:1) | CDP-1,2-ditetradec-7-enoylglycerol + Glycerol 3-phosphate → CMP + proton + Phosphatidylglycerophosphate (ditetradec-7-enoyl, n-C14:1) | cytosol | 2.7.8.5 | g.31657.CDS.2095 | -
Phosphatidylserine syntase (n-C14:1) | CDP-1,2-ditetradec-7-enoylglycerol + L-serine → CMP + proton + phosphatidylserine (ditetradec-7-enoyl, n-C14:1) | cytosol | 2.7.8.8 | g.31657.CDS.3292 | -
Phosphatidylserine decarboxylase (n-C14:1) | proton + phosphatidylserine (ditetradec-7-enoyl, n-C14:1) → Carbon dioxide + phosphatidylethanolamine (ditetradec-7-enoyl, n-C14:1) | cytosol | 4.1.1.65 | g.31657.CDS.2959 | -
Lysophospholipase L1 (2-acylglycerophosphotidate, n-C14:1) | 1-tetradec-7-enoyl-sn-glycerol 3-phosphate + Water → Glycerol 3-phosphate + proton + tetradecenoate (n-C14:1) | cytosol | 3.1.1.5 | g.31657.CDS.713 | -
glycerol-3-phosphate acyltransferase (C16:0) | Glycerol 3-phosphate + Palmitoyl-ACP (n-C16:0ACP) → 1-hexadecanoyl-sn-glycerol 3-phosphate + acyl carrier protein | cytosol | 2.3.1.15 | (g.31657.CDS.2742 or g.31657.CDS.2002) and g.31657.CDS.1904 | -
palmitoyl-1-acylglycerol-3-phosphate O-acyltransferase | 1-hexadecanoyl-sn-glycerol 3-phosphate + Palmitoyl-CoA (n-C16:0CoA) → Coenzyme A + 1,2-dihexadecanoyl-sn-glycerol 3-phosphate | cytosol | 2.3.1.51 | g.31657.CDS.336 | -
CDP-diacylglycerol synthetase (n-C16:0) | CTP + proton + 1,2-dihexadecanoyl-sn-glycerol 3-phosphate → CDP-1,2-dihexadecanoylglycerol + Diphosphate | cytosol | 2.7.7.41 | g.31657.CDS.2477 | -
Phosphatidylglycerol synthase (n-C16:0) | CDP-1,2-dihexadecanoylglycerol + Glycerol 3-phosphate → CMP + proton + Phosphatidylglycerophosphate (dihexadecanoyl, n-C16:0) | cytosol | 2.7.8.5 | g.31657.CDS.2095 | -
Phosphatidylserine syntase (n-C16:0) | CDP-1,2-dihexadecanoylglycerol + L-serine → CMP + proton + phosphatidylserine (dihexadecanoyl, n-C16:0) | cytosol | 2.7.8.8 | g.31657.CDS.3292 | -
Phosphatidylserine decarboxylase (n-C16:0) | proton + phosphatidylserine (dihexadecanoyl, n-C16:0) → Carbon dioxide + phosphatidylethanolamine (dihexadecanoyl, n-C16:0) | cytosol | 4.1.1.65 | g.31657.CDS.2959 | -
1-hexadecanoyl-sn-glycerol 3-phosphate O-acyltransferase (n-C16:0) | 1-hexadecanoyl-sn-glycerol 3-phosphate + Palmitoyl-ACP (n-C16:0ACP) → acyl carrier protein + 1,2-dihexadecanoyl-sn-glycerol 3-phosphate | cytosol | 2.3.1.51 | g.31657.CDS.336 | -
Lysophospholipase L1 (2-acylglycerophosphotidate, n-C16:0) | 1-hexadecanoyl-sn-glycerol 3-phosphate + Water → Glycerol 3-phosphate + proton + Hexadecanoate (n-C16:0) | cytosol | 3.1.1.5 | g.31657.CDS.713 | -
glycerol-3-phosphate acyltransferase (C16:1) | Glycerol 3-phosphate + cis-hexadec-9-enoyl-[acyl-carrier protein] (n-C16:1) → 1-hexadec-9-enoyl-sn-glycerol 3-phosphate + acyl carrier protein | cytosol | 2.3.1.15 | g.31657.CDS.1904 and (g.31657.CDS.2002 or g.31657.CDS.2742) | -
1-hexadec-7-enoyl-sn-glycerol 3-phosphate O-acyltransferase (n-C16:1) | 1-hexadec-9-enoyl-sn-glycerol 3-phosphate + cis-hexadec-9-enoyl-[acyl-carrier protein] (n-C16:1) → acyl carrier protein + 1,2-dihexadec-9-enoyl-sn-glycerol 3-phosphate | cytosol | 2.3.1.51 | g.31657.CDS.336 | -
CDP-diacylglycerol synthetase (n-C16:1) | CTP + proton + 1,2-dihexadec-9-enoyl-sn-glycerol 3-phosphate → CDP-1,2-dihexadec-9-enoylglycerol + Diphosphate | cytosol | 2.7.7.41 | g.31657.CDS.2477 | -
Phosphatidylglycerol synthase (n-C16:1) | CDP-1,2-dihexadec-9-enoylglycerol + Glycerol 3-phosphate → CMP + proton + Phosphatidylglycerophosphate (dihexadec-9-enoyl, n-C16:1) | cytosol | 2.7.8.5 | g.31657.CDS.2095 | -
Phosphatidylserine syntase (n-C16:1) | CDP-1,2-dihexadec-9-enoylglycerol + L-serine → CMP + proton + phosphatidylserine (dihexadec-9-enoyl, n-C16:1) | cytosol | 2.7.8.8 | g.31657.CDS.3292 | -
Phosphatidylserine decarboxylase (n-C16:1) | proton + phosphatidylserine (dihexadec-9-enoyl, n-C16:1) → Carbon dioxide + phosphatidylethanolamine (dihexadec-9enoyl, n-C16:1) | cytosol | 4.1.1.65 | g.31657.CDS.2959 | -
Lysophospholipase L1 (2-acylglycerophosphotidate, n-C16:1) | 1-hexadec-9-enoyl-sn-glycerol 3-phosphate + Water → Glycerol 3-phosphate + proton + Hexadecenoate (n-C16:1) | cytosol | 3.1.1.5 | g.31657.CDS.713 | -
glycerol-3-phosphate acyltransferase (C18:0) | Glycerol 3-phosphate + Octadecanoyl-ACP (n-C18:0ACP) → 1-octadecanoyl-sn-glycerol 3-phosphate + acyl carrier protein | cytosol | 2.3.1.15 | (g.31657.CDS.2002 or g.31657.CDS.2742) and g.31657.CDS.1904 | -
1-octadecanoyl-sn-glycerol 3-phosphate O-acyltransferase (n-C18:0) | 1-octadecanoyl-sn-glycerol 3-phosphate + Octadecanoyl-ACP (n-C18:0ACP) → acyl carrier protein + 1,2-dioctadecanoyl-sn-glycerol 3-phosphate | cytosol | 2.3.1.51 | g.31657.CDS.336 | -
Lysophospholipase L1 (2-acylglycerophosphotidate, n-C18:0) | 1-octadecanoyl-sn-glycerol 3-phosphate + Water → Glycerol 3-phosphate + proton + octadecanoate (n-C18:0) | cytosol | 3.1.1.5 | g.31657.CDS.713 | -
glycerol-3-phosphate acyltransferase (C18:1) | Glycerol 3-phosphate + cis-octadec-11-enoyl-[acyl-carrier protein] (n-C18:1) → 1-octadec-11-enoyl-sn-glycerol 3-phosphate + acyl carrier protein | cytosol | 2.3.1.15 | (g.31657.CDS.2002 or g.31657.CDS.2742) and g.31657.CDS.1904 | -
1-octadec-7-enoyl-sn-glycerol 3-phosphate O-acyltransferase (n-C18:1) | 1-octadec-11-enoyl-sn-glycerol 3-phosphate + cis-octadec-11-enoyl-[acyl-carrier protein] (n-C18:1) → acyl carrier protein + 1,2-dioctadec-11-enoyl-sn-glycerol 3-phosphate | cytosol | 2.3.1.51 | g.31657.CDS.336 | -
CDP-diacylglycerol synthetase (n-C18:1) | CTP + proton + 1,2-dioctadec-11-enoyl-sn-glycerol 3-phosphate → CDP-1,2-dioctadec-11-enoylglycerol + Diphosphate | cytosol | 2.7.7.41 | g.31657.CDS.2477 | -
Phosphatidylglycerol synthase (n-C18:1) | CDP-1,2-dioctadec-11-enoylglycerol + Glycerol 3-phosphate → CMP + proton + Phosphatidylglycerophosphate (dioctadec-11-enoyl, n-C18:1) | cytosol | 2.7.8.5 | g.31657.CDS.2095 | -
Phosphatidylserine syntase (n-C18:1) | CDP-1,2-dioctadec-11-enoylglycerol + L-serine → CMP + proton + phosphatidylserine (dioctadec-11-enoyl, n-C18:1) | cytosol | 2.7.8.8 | g.31657.CDS.3292 | -
Phosphatidylserine decarboxylase (n-C18:1) | proton + phosphatidylserine (dioctadec-11-enoyl, n-C18:1) → Carbon dioxide + phosphatidylethanolamine (dioctadec-11-enoyl, n-C18:1) | cytosol | 4.1.1.65 | g.31657.CDS.2959 | -
Lysophospholipase L1 (2-acylglycerophosphotidate, n-C18:1) | 1-octadec-11-enoyl-sn-glycerol 3-phosphate + Water → Glycerol 3-phosphate + proton + octadecenoate (n-C18:1) | cytosol | 3.1.1.5 | g.31657.CDS.713 | -
anteisopentadecanoyl-glycerol-3-phosphate O-acyltransferase | fa4coa,Anteiso-C15:0 CoA Anteisopentadecanoyl-CoA + Glycerol 3-phosphate + proton → 1-anteisopentadecanoyl-sn-glycerol 3-phosphate (12-methyl-tetradecanoyl, anteiso-C15) + Coenzyme A | cytosol | 2.3.1.15 | (g.31657.CDS.2742 or g.31657.CDS.2002) and g.31657.CDS.1904 | -
anteisopentadecanoyl-1-acylglycerol-3-phosphate O-acyltransferase | 1-anteisopentadecanoyl-sn-glycerol 3-phosphate (12-methyl-tetradecanoyl, anteiso-C15) + fa4coa,Anteiso-C15:0 CoA Anteisopentadecanoyl-CoA → Coenzyme A + proton + 1,2-dianteisopentadecanoyl-sn-glycerol 3-phosphate (12-methyl-tetradecanoyl, anteiso-C15) | cytosol | 2.3.1.51 | g.31657.CDS.336 | -
anteisopentadecanoyl-phosphatidate cytidylyltransferase | CTP + proton + 1,2-dianteisopentadecanoyl-sn-glycerol 3-phosphate (12-methyl-tetradecanoyl, anteiso-C15) → CDP-1,2-dianteisopentadecanoylglycerol (12-methyl-tetradecanoyl, anteiso-C15) + Diphosphate | cytosol | 2.7.7.41 | g.31657.CDS.2477 | -
anteisopentadecanoyl-CDPdiacylglycerolsn-glycerol-3-phosphate 3-phosphatidyltransferase | CDP-1,2-dianteisopentadecanoylglycerol (12-methyl-tetradecanoyl, anteiso-C15) + Glycerol 3-phosphate → CMP + proton + Phosphatidylglycerophosphate (12-methyl-tetradecanoyl, anteiso-C15) | cytosol | 2.7.8.5 | g.31657.CDS.2095 | -
anteisopentadecanoyl-CDPdiacylglycerol-serine O-phosphatidyltransferase | CDP-1,2-dianteisopentadecanoylglycerol (12-methyl-tetradecanoyl, anteiso-C15) + L-serine → CMP + proton + Phosphatidylserine (12-methyl-tetradecanoyl, anteiso-C15) | cytosol | 2.7.8.8 | g.31657.CDS.3292 | -
anteisopentadecanoyl-phosphatidylserine decarboxylase | proton + Phosphatidylserine (12-methyl-tetradecanoyl, anteiso-C15) → Carbon dioxide + Phosphatidylethanolamine (12-methyl-tetradecanoyl, anteiso-C15) | cytosol | 4.1.1.65 | g.31657.CDS.2959 | -
anteisoheptadecanoyl-glycerol-3-phosphate O-acyltransferase | fa12coa,Anteiso-C17:0 CoA Anteisoheptadecanoyl-CoA + Glycerol 3-phosphate → 1-anteisoheptadecanoyl-sn-glycerol 3-phosphate (14-methyl-hexadecanoyl, anteiso-C17) + Coenzyme A | cytosol | 2.3.1.15 | (g.31657.CDS.2742 or g.31657.CDS.2002) and g.31657.CDS.1904 | -
anteisoheptadecanoyl-1-acylglycerol-3-phosphate O-acyltransferase | 1-anteisoheptadecanoyl-sn-glycerol 3-phosphate (14-methyl-hexadecanoyl, anteiso-C17) + fa12coa,Anteiso-C17:0 CoA Anteisoheptadecanoyl-CoA → Coenzyme A + 1,2-dianteisoheptadecanoyl-sn-glycerol 3-phosphate (14-methyl-hexadecanoyl, anteiso-C17) | cytosol | 2.3.1.51 | g.31657.CDS.336 | -
anteisoheptadecanoyl-phosphatidate cytidylyltransferase | CTP + proton + 1,2-dianteisoheptadecanoyl-sn-glycerol 3-phosphate (14-methyl-hexadecanoyl, anteiso-C17) → CDP-1,2-dianteisoheptadecanoylglycerol (14-methyl-hexadecanoyl, anteiso-C17) + Diphosphate | cytosol | 2.7.7.41 | g.31657.CDS.2477 | -
anteisoheptadecanoyl-CDPdiacylglycerolsn-glycerol-3-phosphate 3-phosphatidyltransferase | CDP-1,2-dianteisoheptadecanoylglycerol (14-methyl-hexadecanoyl, anteiso-C17) + Glycerol 3-phosphate → CMP + proton + Phosphatidylglycerophosphate (14-methyl-hexadecanoyl, anteiso-C17) | cytosol | 2.7.8.5 | g.31657.CDS.2095 | -
anteisoheptadecanoyl-Phosphatidylglycerophosphate phosphohydrolase | Water + Phosphatidylglycerophosphate (14-methyl-hexadecanoyl, anteiso-C17) → Phosphatidylglycerol (14-methyl-hexadecanoyl, anteiso-C17) + hydrogenphosphate | cytosol | 3.1.3.27 | - | -
anteisoheptadecanoyl-CDPdiacylglycerol-serine O-phosphatidyltransferase | CDP-1,2-dianteisoheptadecanoylglycerol (14-methyl-hexadecanoyl, anteiso-C17) + L-serine → CMP + proton + Phosphatidylserine (14-methyl-hexadecanoyl, anteiso-C17) | cytosol | 2.7.8.8 | g.31657.CDS.3292 | -
anteisoheptadecanoyl-phosphatidylserine decarboxylase | proton + Phosphatidylserine (14-methyl-hexadecanoyl, anteiso-C17) → Carbon dioxide + Phosphatidylethanolamine (14-methyl-hexadecanoyl, anteiso-C17) | cytosol | 4.1.1.65 | g.31657.CDS.2959 | -
anteisoheptadecanoyl-phosphatidic acid phosphatase | Water + 1,2-dianteisoheptadecanoyl-sn-glycerol 3-phosphate (14-methyl-hexadecanoyl, anteiso-C17) → 1,2-Dianteisoheptadecanoyl-sn-glycerol + hydrogenphosphate | cytosol | 3.1.3.4 | - | -
anteisoheptadecanoyl-UDP-glucosyltransferase (monoglucosyl) | 1,2-Dianteisoheptadecanoyl-sn-glycerol + UDPglucose ⇌ proton + Monoglucosyl-1,2 dianteisoheptadecanoylglycerol + UDP | cytosol | - | g.31657.CDS.618 or g.31657.CDS.5053 | -
anteisoheptadecanoyl-UDP-glucosyltransferase (diglucosyl) | Monoglucosyl-1,2 dianteisoheptadecanoylglycerol + UDPglucose ⇌ Diglucosyl-1,2 dianteisoheptadecanoylglycerol + proton + UDP | cytosol | - | g.31657.CDS.618 or g.31657.CDS.5053 | -
anteisoheptadecanoyl-Diacylglycerol kinase | 1,2-Dianteisoheptadecanoyl-sn-glycerol + ATP → ADP + proton + 1,2-dianteisoheptadecanoyl-sn-glycerol 3-phosphate (14-methyl-hexadecanoyl, anteiso-C17) | cytosol | 2.7.1.107 | g.31657.CDS.1449 | -
isotetradecanoyl-glycerol-3-phosphate O-acyltransferase | Glycerol 3-phosphate + proton + fa1coa,Iso-C14:0 CoA Isotetradecanoyl-CoA → 1-isotetradecanoyl-sn-glycerol 3-phosphate (12-methyl-tridecanoyl, iso-C14) + Coenzyme A | cytosol | 2.3.1.15 | g.31657.CDS.1904 and (g.31657.CDS.2002 or g.31657.CDS.2742) | -